A KEGG organism pathway
Organism: Dermabacter jinjuensis (Prokaryotes > Bacteria > Actinomycetota > Dermabacter)
Derived from the reference map by orthology, which does not show that the pathway is active here.

[Reactions]
- Digalactosylceramide => Galactosylceramide. Digalactosylceramide + H2O <=> Galactosylceramide + D-Galactose (R04019, EC 3.2.1.22). Catalysed by alpha-galactosidase: COP05_09315.
- Lactosylceramide => Glucosylceramide. Lactosylceramide + H2O <=> Glucosylceramide + D-Galactose (R03355, EC 3.2.1.23). Catalysed by beta-galactosidase: COP05_02255.
- Gangliotriaosylceramide-II3 sulfate => Lactosylceramide sulfate. Gangliotriaosylceramide-II3 sulfate + H2O <=> Lactosylceramide sulfate + N-Acetyl-D-galactosamine (R12963, EC 3.2.1.52). Catalysed by hexosaminidase: COP05_01550, COP05_09620.
- GM4 => Galactosylceramide. Galactosylceramide + N-Acetylneuraminate <=> GM4 + H2O (R04018, EC 3.2.1.18). Catalysed by sialidase-1: COP05_01020, COP05_01045.
- Globoside => alpha-D-Galactosyl-(1->4)-beta-D-galactosyl-(1->4)-beta-D-glucosyl-(1<->1)-ceramide. alpha-D-Galactosyl-(1->4)-beta-D-galactosyl-(1->4)-beta-D-glucosyl-(1<->1)-ceramide + N-Acetyl-D-galactosamine <=> Globoside + H2O (R04184, EC 3.2.1.52). Catalysed by hexosaminidase: COP05_01550, COP05_09620.
- alpha-D-Galactosyl-(1->4)-beta-D-galactosyl-(1->4)-beta-D-glucosyl-(1<->1)-ceramide => Lactosylceramide. alpha-D-Galactosyl-(1->4)-beta-D-galactosyl-(1->4)-beta-D-glucosyl-(1<->1)-ceramide + H2O <=> D-Galactose + Lactosylceramide (R03618, EC 3.2.1.22). Catalysed by alpha-galactosidase: COP05_09315.
- N-Acetyl-D-galactosaminyl-(N-acetylneuraminyl)-D-galactosyl-D-glucosylceramide => GM3. N-Acetyl-D-galactosaminyl-(N-acetylneuraminyl)-D-galactosyl-D-glucosylceramide + H2O <=> GM3 + N-Acetyl-D-galactosamine (R04586, EC 3.2.1.52). Catalysed by hexosaminidase: COP05_01550, COP05_09620.
- GM3 => Lactosylceramide. Lactosylceramide + N-Acetylneuraminate <=> GM3 + H2O (R03491, EC 3.2.1.18). Catalysed by sialidase-1: COP05_01020, COP05_01045.
- GA2 => Lactosylceramide. GA2 + H2O <=> Lactosylceramide + N-Acetyl-D-galactosamine (R03492, EC 3.2.1.52). Catalysed by hexosaminidase: COP05_01550, COP05_09620.

This pathway is Sphingolipid metabolism - Dermabacter jinjuensis.
KEGG pathway djj00600
Class: Metabolism > Lipid metabolism
